Organism: Zea mays CML322
Source: MaizeGDB_E2P2_CML322 E2P2 pathway table (computationally predicted pathway/genome database)

Reactions in order:
1. 4-methyl-5-(2-phosphooxyethyl)thiazole + 4-amino-2-methyl-5-(diphosphooxymethyl)pyrimidine + H+ => thiamine phosphate + diphosphate (EC 2.5.1.3)
   enzyme: thiamine phosphate synthase, encoded by Zm00025ab143620, Zm00025ab243820, Zm00025ab276160, Zm00025ab402090
2. thiamine phosphate + H2O => thiamine + phosphate (EC 3.1.3.100)
   enzyme: thiamine phosphate phosphatase, encoded by Zm00025ab167310
3. thiamine + ATP => H+ + thiamine diphosphate + AMP (EC 2.7.6.2)
   enzyme: thiamine diphosphokinase, encoded by Zm00025ab135930, Zm00025ab147670, Zm00025ab296480, Zm00025ab321310

Genes (9): Zm00025ab143620, Zm00025ab243820, Zm00025ab276160, Zm00025ab402090, Zm00025ab167310, Zm00025ab135930, Zm00025ab147670, Zm00025ab296480, Zm00025ab321310

The pathway described above is: thiamine diphosphate biosynthesis IV (eukaryotes)

Identifier: PWY-6908
Synonyms: thiamin diphosphate biosynthesis IV (eukaryotes); vitamin B1 biosynthesis IV (eukaryotes); thiamine diphosphate biosynthesis (plants)
Pathway class: Thiamine Diphosphate Biosynthesis
Linked pathways: 4-amino-2-methyl-5-(diphosphooxymethyl)pyrimidine -> 4-amino-2-methyl-5-diphosphomethylpyrimidine biosynthesis II; 4-methyl-5-(2-phosphooxyethyl)thiazole -> thiazole biosynthesis III
Evidence in the reference record: computational

Summary (from the reference record of this pathway):
General Background Thiamine diphosphate, also known as vitamin B1, is known to play a fundamental role in energy metabolism. It is an essential cofactor for a variety of enzymes such as transketolase, pyruvate dehydrogenase, pyruvate decarboxylase, and α-ketoglutarate dehydrogenase [PMID 15326535]. Its discovery followed from the original early research on the anti-beriberi factor found in rice bran. Beriberi, a neurological disease, was particularly prevalent in Asia, where the refining of rice resulted in the removal of the thiamine-containing husk. Thiamine is synthesized de novo by microorganisms, plants and some lower eukaryotes (e.g. Plasmodium), but not by higher eukaryotes, which must obtain it through their diet. About This Pathway Thiamine biosynthesis is composed of the separate formation of the pyrimidine and thiazole moieties, which are subsequently coupled to form thiamine phosphate (see thiamine diphosphate biosynthesis II (Bacillus)). This pathway describes the last part of the thiamine biosynthesis pathway in Staphylococcus aureus - the coupling of the two moieties of thiamine, the thiazole and the pyrimidine, forming thiamine phosphate, and its phosphorylation to the biologically active form, thiamine diphosphate. While most bacteria achieve this phosphorylation in a single step, catalyzed by thiamine monophosphate kinase (thiL) (see thiamine diphosphate biosynthesis II (Bacillus)), eukaryotes lack that enzyme and instead utilize a pathway where thiamine phosphate is first dephosphorylated to thiamine, which is then diphosphorylated to thiamine diphosphate (see superpathway of thiamine diphosphate biosynthesis III (eukaryotes)) [PMID 19888457]. The first step in this pathway is catalyzed in Arabidopsis by the TH1 gene product, a multifunctional, chloroplast-localized protein capable of catalyzing several sequential steps in thiamine (vitamin B1) biosynthesis [PMID 17174261, 16666289]. The next step, Thiamine phosphate phosphatase, has been detected in partially purified Arabidopsis extracts, and was associated with a low molecular weight (~10 kD) protein [PMID 16666289]. However, the exact identity of this enzyme is still not known. The last step in the pathway is catalyzed in Arabidopsis by two similar cytosolic proteins, TPK1 and TPK2 [PMID 17611796]. The subcellular compartmentalization of thiamine biosynthesis is a subject of on-going investigation. While the Arabidopsis proteins TH1, ThiC, and TH1, which catalyze the early parts of the pathway, all localize to the chloroplasts [PMID 18048325, 18332905, 17174261, 11575719], the downstream TPK1 and TPK2 enzymes are both cytosolic in Arabidopsis [PMID 17611796], suggesting that intermediates in the vitamin B1 biosynthesis pathway may need to be transported out of organelles for TPP synthesis to be completed.
